# Glycosphingolipid biosynthesis - globo and isoglobo series - Dermatophagoides farinae (American house dust mite)
KEGG pathway dfr00603
Organism: Dermatophagoides farinae (American house dust mite) (Eukaryotes > Animals > other Arthropods > Chelicerates)
Derived from the reference map by orthology, which does not show that the pathway is active here.
Only part of this genome's gene assignments is listed here.
Class: Metabolism > Glycan biosynthesis and metabolism

Reactions
  Globoside => Globotriaosylceramide. H2O + Globoside <=> N-Acetyl-D-galactosamine + Globotriaosylceramide (R05963, EC 3.2.1.52). Catalysed by hexosaminidase: 124496024, 124498524, 124498587.
  Forssman antigen => Globoside. H2O + Forssman antigen <=> N-Acetyl-D-galactosamine + Globoside (R05966, EC 3.2.1.49). Catalysed by alpha-N-acetylgalactosaminidase: 124499487.
